One subsystem of AGORA2 Dermabacter sp HFH0086, a genome-scale metabolic model of Dermabacter sp HFH0086, version 2.01: 4 reactions and 4 genes.

reaction | equation | compartment | EC | gene rule | PMID
formimidoylglutamase | N-Formimidoyl-L-glutamate + H2O + H+ => Formamide + L-glutamate | cytosol | 3.5.3.8 | HMPREF1484_RS02585 | -
Histidinol-phosphate aminotransferase (EC 2.6.1.9) | 2-Oxoglutarate + L-Histidinol phosphate <=> L-glutamate + 3-(Imidazol-4-yl)-2-oxopropyl phosphate | cytosol | 2.6.1.9 | unknown gene and HMPREF1484_RS01485 | -
histidinol-phosphatase | H2O + L-Histidinol phosphate => L-Histidinol + phosphate | cytosol | 3.1.3.15 | HMPREF1484_RS09590 | -
1-(5-phosphoribosyl)-5-[(5-phosphoribosylamino)methylideneamino)imidazole-4-carboxamide isomerase | 1-(5-Phosphoribosyl)-5-[(5-phosphoribosylamino)methylideneamino]imidazole-4-carboxamide <=> 5-[(5-phospho-1-deoxyribulos-1-ylamino)methylideneamino]-1-(5-phosphoribosyl)imidazole-4-carboxamide | cytosol | 5.3.1.16 | HMPREF1484_RS00120 | -

Genes: HMPREF1484_RS02585, HMPREF1484_RS09590, HMPREF1484_RS01485, HMPREF1484_RS00120

Subsystem: Histidine metabolism